Glycolysis / Gluconeogenesis in Terasakiella pusilla DSM 6293
Subsystem of EMBL GEMs Terasakiella pusilla DSM 6293, a genome-scale metabolic model of Terasakiella pusilla DSM 6293. It holds 17 reactions and 19 genes.
The model file names no subsystems; reactions are grouped by the subsystem or pathway that their identifiers have in BiGG, VMH, KEGG or MetaCyc, so a group may be only a fragment of its pathway.

reaction | equation | compartment | EC | gene rule | PMID
Enolase | D-Glycerate 2-phosphate <-> H2O + Phosphoenolpyruvate | cytosol | 4.2.1.11 | WP_028878667.1 | -
Pyruvate kinase | ADP + H+ + Phosphoenolpyruvate -> ATP + Pyruvate | cytosol | 2.7.1.40 | WP_028878992.1 or WP_028880291.1 | -
Glucose 6 phosphate isomerase | Beta D glucose 6 phosphate <-> D-Fructose 6-phosphate | cytosol | 5.3.1.9 | WP_028879540.1 | -
Phosphofructokinase | ATP + D-Fructose 6-phosphate -> ADP + D-Fructose 1,6-bisphosphate + H+ | cytosol | 2.7.1.11 | WP_028879891.1 | -
Fructose-bisphosphate aldolase | D-Fructose 1,6-bisphosphate <-> Dihydroxyacetone phosphate + Glyceraldehyde 3-phosphate | cytosol | 4.1.2.13 | WP_028880506.1 | -
Triose-phosphate isomerase | Dihydroxyacetone phosphate <-> Glyceraldehyde 3-phosphate | cytosol | 5.3.1.1 | WP_028877703.1 or WP_038012941.1 | -
Glyceraldehyde-3-phosphate dehydrogenase | Glyceraldehyde 3-phosphate + NAD+ + Phosphate <-> 3-Phospho-D-glyceroyl phosphate + H+ + NADH | cytosol | 1.2.1.59 | WP_028879014.1 or WP_028879342.1 or WP_028879396.1 | -
Glyceraldehyde-3-phosphate dehydrogenase (NAD(P)+) (phosphorylating) | 3-Phospho-D-glyceroyl phosphate + H+ + NADPH -> Glyceraldehyde 3-phosphate + NADP+ + Phosphate | cytosol | 1.2.1.59 | WP_028879396.1 | -
Phosphoglycerate kinase | 3-Phospho-D-glycerate + ATP <-> 3-Phospho-D-glyceroyl phosphate + ADP | cytosol | 2.7.2.3 | WP_028877703.1 | -
Fructose-bisphosphatase | D-Fructose 1,6-bisphosphate + H2O -> D-Fructose 6-phosphate + Phosphate | cytosol | 3.1.3.11 | WP_028878472.1 or WP_028879587.1 or WP_051609751.1 | -
Glucose-6-phosphate isomerase | D-Glucose 6-phosphate <-> D-Fructose 6-phosphate | cytosol | 5.3.1.9 | WP_028879540.1 | -
Glycine-cleavage complex | NAD+ + Dihydrolipolprotein -> H+ + NADH + Lipoylprotein | cytosol | 1.8.1.4 | WP_028879600.1 | -
Hexokinase (D-glucose:ATP) | ATP + D-Glucose -> ADP + D-Glucose 6-phosphate + H+ | cytosol | 2.7.1.2 | - | -
Phosphoglycerate mutase | D-Glycerate 2-phosphate <-> 3-Phospho-D-glycerate | cytosol | 5.4.2.12 | WP_028877840.1 or WP_051609891.1 | -
Glycogen phosphorylase | Glycogen + Phosphate -> D-Glucose 1-phosphate | cytosol | - | - | -
Glucose-1-phosphate adenylyltransferase | ATP + D-Glucose 1-phosphate + H+ -> ADPglucose + Diphosphate | cytosol | 2.7.7.27 | WP_028878563.1 | -
Glycogen synthase (ADPGlc) | ADPglucose -> ADP + Glycogen + H+ | cytosol | 2.4.1.21 | WP_028880178.1 | -